# Aminoacyl-tRNA biosynthesis - Oscillatoria nigro-viridis
KEGG pathway oni00970
Organism: Oscillatoria nigro-viridis (Prokaryotes > Bacteria > Cyanobacteriota > Phormidium)
The steps and any description are KEGG's general ones. This genome's genes are matched to them by orthology.
Class: Genetic Information Processing > Translation

Reactions
  L-Tyrosine => L-Tyrosyl-tRNA(Tyr). ATP + L-Tyrosine + tRNA(Tyr) <=> AMP + Diphosphate + L-Tyrosyl-tRNA(Tyr) (R02918, EC 6.1.1.1). Catalysed by tyrosyl-tRNA synthetase: Osc7112_2673.
  L-Alanine => L-Alanyl-tRNA. ATP + L-Alanine + tRNA(Ala) <=> AMP + Diphosphate + L-Alanyl-tRNA (R03038, EC 6.1.1.7). Catalysed by alanyl-tRNA synthetase: Osc7112_1084.
  L-Arginine => L-Arginyl-tRNA(Arg). ATP + L-Arginine + tRNA(Arg) <=> AMP + Diphosphate + L-Arginyl-tRNA(Arg) (R03646, EC 6.1.1.19). Catalysed by arginyl-tRNA synthetase: Osc7112_3304.
  L-Asparagine => L-Asparaginyl-tRNA(Asn). ATP + L-Asparagine + tRNA(Asn) <=> AMP + Diphosphate + L-Asparaginyl-tRNA(Asn) (R03648, EC 6.1.1.22). Catalysed by asparaginyl-tRNA synthetase: Osc7112_1927.
  L-Asparaginyl-tRNA(Asn) => L-Aspartyl-tRNA(Asn). L-Asparaginyl-tRNA(Asn) + L-Glutamate + Orthophosphate + ADP <=> L-Aspartyl-tRNA(Asn) + L-Glutamine + ATP + H2O (R04212, EC 6.3.5.6). Catalysed by aspartyl-tRNA(Asn)/glutamyl-tRNA(Gln) amidotransferase subunit A: Osc7112_2938; aspartyl-tRNA(Asn)/glutamyl-tRNA(Gln) amidotransferase subunit B: Osc7112_1166; aspartyl-tRNA(Asn)/glutamyl-tRNA(Gln) amidotransferase subunit C: Osc7112_0466.
  L-Cysteine => L-Cysteinyl-tRNA(Cys). ATP + L-Cysteine + tRNA(Cys) <=> AMP + Diphosphate + L-Cysteinyl-tRNA(Cys) (R03650, EC 6.1.1.16). Catalysed by cysteinyl-tRNA synthetase: Osc7112_4508.
  Glutaminyl-tRNA => L-Glutamyl-tRNA(Gln). Glutaminyl-tRNA + L-Glutamate + Orthophosphate + ADP <=> L-Glutamyl-tRNA(Gln) + L-Glutamine + ATP + H2O (R03905, EC 6.3.5.7). Catalysed by aspartyl-tRNA(Asn)/glutamyl-tRNA(Gln) amidotransferase subunit A: Osc7112_2938; aspartyl-tRNA(Asn)/glutamyl-tRNA(Gln) amidotransferase subunit B: Osc7112_1166; aspartyl-tRNA(Asn)/glutamyl-tRNA(Gln) amidotransferase subunit C: Osc7112_0466.
  Glycine => Glycyl-tRNA(Gly). ATP + Glycine + tRNA(Gly) <=> AMP + Diphosphate + Glycyl-tRNA(Gly) (R03654, EC 6.1.1.14). Catalysed by glycyl-tRNA synthetase alpha chain: Osc7112_0837; glycyl-tRNA synthetase beta chain: Osc7112_3459.
  L-Histidine => L-Histidyl-tRNA(His). ATP + L-Histidine + tRNA(His) <=> AMP + Diphosphate + L-Histidyl-tRNA(His) (R03655, EC 6.1.1.21). Catalysed by histidyl-tRNA synthetase: Osc7112_3397.
  L-Isoleucine => L-Isoleucyl-tRNA(Ile). ATP + L-Isoleucine + tRNA(Ile) <=> AMP + Diphosphate + L-Isoleucyl-tRNA(Ile) (R03656, EC 6.1.1.5). Catalysed by isoleucyl-tRNA synthetase: Osc7112_5711.
  L-Leucine => L-Leucyl-tRNA. ATP + L-Leucine + tRNA(Leu) <=> AMP + Diphosphate + L-Leucyl-tRNA (R03657, EC 6.1.1.4). Catalysed by leucyl-tRNA synthetase: Osc7112_1185.
  L-Lysine => L-Lysyl-tRNA. ATP + L-Lysine + tRNA(Lys) <=> AMP + Diphosphate + L-Lysyl-tRNA (R03658, EC 6.1.1.6). Catalysed by lysyl-tRNA synthetase, class II: Osc7112_6247.
  L-Methionine => L-Methionyl-tRNA. ATP + L-Methionine + tRNA(Met) <=> AMP + Diphosphate + L-Methionyl-tRNA (R03659, EC 6.1.1.10). Catalysed by methionyl-tRNA synthetase: Osc7112_2318.
  L-Methionyl-tRNA + 10-Formyltetrahydrofolate <=> Tetrahydrofolate + N-Formylmethionyl-tRNA (R03940, EC 2.1.2.9). Catalysed by methionyl-tRNA formyltransferase: Osc7112_4350.
  L-Phenylalanine => L-Phenylalanyl-tRNA(Phe). ATP + L-Phenylalanine + tRNA(Phe) <=> AMP + Diphosphate + L-Phenylalanyl-tRNA(Phe) (R03660, EC 6.1.1.20). Catalysed by phenylalanyl-tRNA synthetase alpha chain: Osc7112_3443; phenylalanyl-tRNA synthetase beta chain: Osc7112_3553.
  L-Proline => L-Prolyl-tRNA(Pro). ATP + L-Proline + tRNA(Pro) <=> AMP + Diphosphate + L-Prolyl-tRNA(Pro) (R03661, EC 6.1.1.15). Catalysed by prolyl-tRNA synthetase: Osc7112_3987.
  L-Serine => L-Seryl-tRNA(Ser). ATP + L-Serine + tRNA(Ser) <=> AMP + Diphosphate + L-Seryl-tRNA(Ser) (R03662, EC 6.1.1.11). Catalysed by seryl-tRNA synthetase: Osc7112_0164.
  L-Threonine => L-Threonyl-tRNA(Thr). ATP + L-Threonine + tRNA(Thr) <=> AMP + Diphosphate + L-Threonyl-tRNA(Thr) (R03663, EC 6.1.1.3). Catalysed by threonyl-tRNA synthetase: Osc7112_5837.
  L-Tryptophan => L-Tryptophanyl-tRNA(Trp). ATP + L-Tryptophan + tRNA(Trp) <=> AMP + Diphosphate + L-Tryptophanyl-tRNA(Trp) (R03664, EC 6.1.1.2). Catalysed by tryptophanyl-tRNA synthetase: Osc7112_3662.
  L-Valine => L-Valyl-tRNA(Val). ATP + L-Valine + tRNA(Val) <=> AMP + Diphosphate + L-Valyl-tRNA(Val) (R03665, EC 6.1.1.9). Catalysed by valyl-tRNA synthetase: Osc7112_5864.
  L-Aspartate => L-Aspartyl-tRNA(Asp). tRNA(Asp) + L-Aspartate + ATP <=> L-Aspartyl-tRNA(Asp) + Diphosphate + AMP (R05577, EC 6.1.1.12). Catalysed by aspartyl-tRNA synthetase: Osc7112_4799.
  L-Glutamate => L-Glutamyl-tRNA(Glu). tRNA(Glu) + L-Glutamate + ATP <=> L-Glutamyl-tRNA(Glu) + Diphosphate + AMP (R05578, EC 6.1.1.17). Catalysed by glutamyl-tRNA synthetase: Osc7112_6133.
  L-Serine => L-Seryl-tRNA(Sec). ATP + L-Serine + tRNA(Sec) <=> AMP + Diphosphate + L-Seryl-tRNA(Sec) (R08218, EC 6.1.1.11). Catalysed by seryl-tRNA synthetase: Osc7112_0164.

Other genes on the map
  Osc7112_R0023: tRNA-Ala [K14218]
  Osc7112_R0024: tRNA-Ala [K14218]
  Osc7112_R0030: tRNA-Ala [K14218]
  Osc7112_R0039: tRNA-Ala [K14218]
  Osc7112_R0046: tRNA-Ala [K14218]
  Osc7112_R0054: tRNA-Ala [K14218]
  Osc7112_R0079: tRNA-Ala [K14218]
  Osc7112_R0080: tRNA-Ala [K14218]
  Osc7112_R0021: tRNA-Arg [K14219]
  Osc7112_R0022: tRNA-Arg [K14219]
  Osc7112_R0033: tRNA-Arg [K14219]
  Osc7112_R0061: tRNA-Arg [K14219]
  Osc7112_R0081: tRNA-Arg [K14219]
  Osc7112_R0010: tRNA-Asn [K14220]
  Osc7112_R0005: tRNA-Asp [K14221]
  Osc7112_R0078: tRNA-Asp [K14221]
  Osc7112_R0006: tRNA-Cys [K14222]
  Osc7112_R0064: tRNA-Cys [K14222]
  Osc7112_R0011: tRNA-Gln [K14223]
  Osc7112_R0012: tRNA-Gln [K14223]
  Osc7112_R0044: tRNA-Gln [K14223]
  Osc7112_R0007: tRNA-Glu [K14224]
  Osc7112_R0072: tRNA-Glu [K14224]
  Osc7112_R0020: tRNA-Gly [K14225]
  Osc7112_R0038: tRNA-Gly [K14225]
  Osc7112_R0065: tRNA-Gly [K14225]
  Osc7112_R0066: tRNA-Gly [K14225]
  Osc7112_R0047: tRNA-His [K14226]
  Osc7112_R0029: tRNA-Ile [K14227]
  Osc7112_R0055: tRNA-Ile [K14227]
  Osc7112_R0001: tRNA-Leu [K14228]
  Osc7112_R0002: tRNA-Leu [K14228]
  Osc7112_R0013: tRNA-Leu [K14228]
  Osc7112_R0014: tRNA-Leu [K14228]
  Osc7112_R0016: tRNA-Leu [K14228]
  Osc7112_R0017: tRNA-Leu [K14228]
  Osc7112_R0034: tRNA-Leu [K14228]
  Osc7112_R0048: tRNA-Leu [K14228]
  Osc7112_R0062: tRNA-Leu [K14228]
  Osc7112_R0076: tRNA-Leu [K14228]
  Osc7112_R0025: tRNA-Lys [K14229]
  Osc7112_R0026: tRNA-Lys [K14229]
  Osc7112_R0051: tRNA-Lys [K14229]
  Osc7112_R0018: tRNA-Met [K14230]
  Osc7112_R0063: tRNA-Met [K14230]
  Osc7112_R0069: tRNA-Met [K14230]
  Osc7112_R0070: tRNA-Met [K14230]
  Osc7112_R0077: tRNA-Met [K14230]
  Osc7112_R0009: tRNA-Phe [K14231]
  Osc7112_R0075: tRNA-Phe [K14231]
  Osc7112_R0003: tRNA-Pro [K14232]
  Osc7112_R0015: tRNA-Pro [K14232]
  Osc7112_R0040: tRNA-Pro [K14232]
  Osc7112_R0045: tRNA-Pro [K14232]
  Osc7112_R0008: tRNA-Ser [K14233]
  Osc7112_R0035: tRNA-Ser [K14233]
  Osc7112_R0037: tRNA-Ser [K14233]
  Osc7112_R0043: tRNA-Ser [K14233]
  Osc7112_R0049: tRNA-Ser [K14233]
  Osc7112_R0004: tRNA-Thr [K14234]
  Osc7112_R0019: tRNA-Thr [K14234]
  Osc7112_R0059: tRNA-Thr [K14234]
  Osc7112_R0068: tRNA-Thr [K14234]
  Osc7112_R0036: tRNA-Trp [K14235]
  Osc7112_R0058: tRNA-Tyr [K14236]
  Osc7112_R0067: tRNA-Tyr [K14236]
  Osc7112_R0041: tRNA-Val [K14237]
  Osc7112_R0060: tRNA-Val [K14237]
  Osc7112_R0073: tRNA-Val [K14237]
